MapMan bin: Protein modification > glycosylation > N-linked glycosylation > complex N-glycan maturation > alpha-1,3-fucosyltransferase
Species: Davidia involucrata
Database: MapMan bin assignment (PLAZA 5.0)
Identifier: 18.1.1.6.8
Parent bin: Protein modification > glycosylation > N-linked glycosylation > complex N-glycan maturation

Genes assigned to this bin (2):
- Dinv15715
- Dinv42161
